MapMan bin: Chromatin organisation > nucleosome remodeling > CHD chromatin remodeling activities > CHD3-type chromatin remodeling factor (PKL/PKR)
Species: Selaginella moellendorffii
Database: MapMan bin assignment (PLAZA 5.0)
Identifier: 12.4.7.2
Parent bin: Chromatin organisation > nucleosome remodeling > CHD chromatin remodeling activities

Genes assigned to this bin (3):
- SMO228G0183
- SMO352G0050
- SMO200G0085
